Pyruvate metabolism in Bacteroides stercoris ERR1204039
Subsystem of AGORA2 Bacteroides stercoris ERR1204039, a genome-scale metabolic model of Bacteroides stercoris ERR1204039, version 2.01. It holds 11 reactions and 11 genes.

- Acetate + ATP ⇌ Acetyl phosphate + ADP in the cytosol. acetate kinase (EC 2.7.2.1), encoded by ERR1204039.contigs.RAST.CDS.3192.
- Acetyl-CoA + hydrogenphosphate ⇌ Acetyl phosphate + Coenzyme A in the cytosol. phosphotransacetylase (EC 2.3.1.8), encoded by ERR1204039.contigs.RAST.CDS.3193.
- butanol + Nicotinamide adenine dinucleotide ⇌ Butanal + proton + Nicotinamide adenine dinucleotide - reduced in the cytosol. alcohol dehydrogenase (butanol) (EC 1.1.1.-), encoded by ERR1204039.contigs.RAST.CDS.3118 and unknown gene.
- 2 Ferricytochrome c + D-lactate → 2 Ferrocytochrome C + 2 proton + Pyruvate in the cytosol. D-Lactate dehydrogenase irreversible (EC 1.1.2.4, 1.1.2.5), encoded by ERR1204039.contigs.RAST.CDS.2158.
- D-lactate + Nicotinamide adenine dinucleotide ⇌ proton + Nicotinamide adenine dinucleotide - reduced + Pyruvate in the cytosol. D-Lactate Dehydrogenase (EC 1.1.1.28), encoded by ERR1204039.contigs.RAST.CDS.2158.
- Coenzyme A + Pyruvate → Acetyl-CoA + Formate in the cytosol. pyruvate formate lyase (EC 2.3.1.54), encoded by ERR1204039.contigs.RAST.CDS.576 or ERR1204039.contigs.RAST.CDS.577.
- Acetyl-CoA + Carbon dioxide + Reduced ferredoxin ⇌ Coenzyme A + Oxidized ferredoxin + proton + Pyruvate in the cytosol. Pyruvate-flavodoxin oxidoreductase (EC 1.2.7.-) (EC 1.2.7.1), encoded by ERR1204039.contigs.RAST.CDS.2962.
- D-lactate + Ubiquinone-8 → Pyruvate + Ubiquinol-8 in the cytosol. D-lactate dehydrogenase (EC 1.1.2.4), encoded by ERR1204039.contigs.RAST.CDS.2158.
- L-malate + Nicotinamide adenine dinucleotide phosphate → Carbon dioxide + Nicotinamide adenine dinucleotide phosphate - reduced + Pyruvate in the cytosol. Malic Enzyme (NADP) (EC 1.1.1.40), encoded by ERR1204039.contigs.RAST.CDS.2492.
- Dihydroxyacetone phosphate → methylglyoxal + hydrogenphosphate in the cytosol. Methylglyoxal Synthase (EC 4.2.3.3), encoded by ERR1204039.contigs.RAST.CDS.80 or ERR1204039.contigs.RAST.CDS.2325.
- Reduced glutathione + methylglyoxal → (R)-S-lactoylglutathionate(1-) in the cytosol. Lactoylglutathione Lyase (EC 4.4.1.5), encoded by ERR1204039.contigs.RAST.CDS.2154.